Organism: Capsicum annuum
Source: MapMan bin assignment (PLAZA 5.0)

Genes assigned to this bin (4):
CAN.G112.16, CAN.G457.3, CAN.G1728.2, CAN.G457.2

MapMan bin: RNA processing > pre-mRNA splicing > spliceosome-associated non-snRNP factor activities > SMU splicing factor complex > component SMU2
Identifier: 16.2.6.10.2
Parent bin: RNA processing > pre-mRNA splicing > spliceosome-associated non-snRNP factor activities > SMU splicing factor complex
